Proline biosynthesis in Clostridium innocuum ATCC 14501

Genome GCF_012317185.1 (Erysipelotrichia); 3 of 4 orthologous groups present.

- ProB, Glutamate 5-kinase (COG0263; EC 2.7.2.11): G4D54_RS15510 (WP_002609807.1, 264 aa)
  L-glutamate + ATP = L-glutamyl 5-phosphate + ADP
- ProA, Gamma-glutamyl phosphate reductase (COG0014; EC 1.2.1.41): G4D54_RS15515 (WP_002609805.1, 415 aa)
  L-glutamate 5-semialdehyde + phosphate + NADP(+) = L-glutamyl 5-phosphate + NADPH + H(+)
- ProC, Pyrroline-5-carboxylate reductase (COG0345; EC 1.5.1.2): G4D54_RS15475 (WP_002609821.1, 268 aa), G4D54_RS17370 (WP_233108919.1, 264 aa)
  (1) L-proline + NAD(+) = (S)-1-pyrroline-5-carboxylate + NADH + 2 H(+). (2) L-proline + NADP(+) = (S)-1-pyrroline-5-carboxylate + NADPH + 2 H(+)
Not found in this genome: OCDMu (COG2423)
